A KEGG organism pathway
Organism: Actinomyces slackii (Prokaryotes > Bacteria > Actinomycetota > Actinomyces)
Projected from a reference pathway through KEGG orthologs, so not all of it need apply to this organism.

Genes:
  ligA (NCTC11923_01292): DNA ligase [K01972; EC 6.5.1.2]
  polA (NCTC11923_01783): DNA polymerase I [K02335; EC 2.7.7.7]
  uvrD (NCTC11923_00315): DNA helicase II [K03657; EC 5.6.2.4]
  pcrA_1 (NCTC11923_01307): ATP-dependent DNA helicase pcrA [K03657; EC 5.6.2.4]
  yjcD (NCTC11923_01377): Putative ATP-dependent DNA helicase yjcD [K03657; EC 5.6.2.4]
  pcrA_2 (NCTC11923_01398): ATP-dependent DNA helicase pcrA [K03657; EC 5.6.2.4]
  uvrA_1 (NCTC11923_01797): excinuclease ABC subunit A [K03701]
  uvrB (NCTC11923_01789): excinuclease ABC subunit B [K03702]
  uvrC (NCTC11923_01815): excinuclease ABC subunit C [K03703]
  mfd (NCTC11923_00140): Transcription-repair-coupling factor [K03723; EC 5.6.2.4]
  NCTC11923_00864: Predicted HKD family nuclease [K10843; EC 5.6.2.4]

This pathway is Nucleotide excision repair - Actinomyces slackii.
KEGG pathway asla03420
Class: Genetic Information Processing > Replication and repair

Nucleotide excision repair (NER) is a mechanism to recognize and repair bulky DNA damage caused by compounds, environmental carcinogens, and exposure to UV-light. In humans hereditary defects in the NER pathway are linked to at least three diseases: xeroderma pigmentosum (XP), Cockayne syndrome (CS), and trichothiodystrophy (TTD). The repair of damaged DNA involves at least 30 polypeptides within two different sub-pathways of NER known as transcription-coupled repair (TCR-NER) and global genome repair (GGR-NER). TCR refers to the expedited repair of lesions located in the actively transcribed strand of genes by RNA polymerase II (RNAP II). In GGR-NER the first step of damage recognition involves XPC-hHR23B complex together with XPE complex (in prokaryotes, uvrAB complex). The following steps of GGR-NER and TCR-NER are similar.
